Dimethylallyl diphosphate biosynthesis in Kolteria novifilia

Class: Isoprenoid biosynthesis. Proteins placed by automatic annotation (unreviewed entries).

Sub-pathway: dimethylallyl diphosphate from (2E)-4-hydroxy-3-methylbutenyl diphosphate
Step 1 of 1: 4-hydroxy-3-methylbut-2-enyl diphosphate reductase (EC 1.17.7.4). Genes: ispH (Pan216_22270, A0A518B307)
  isopentenyl diphosphate + 2 oxidized [2Fe-2S]-[ferredoxin] + H2O = (2E)-4-hydroxy-3-methylbut-2-enyl diphosphate + 2 reduced [2Fe-2S]-[ferredoxin] + 2 H(+) [RHEA:24488]
  dimethylallyl diphosphate + 2 oxidized [2Fe-2S]-[ferredoxin] + H2O = (2E)-4-hydroxy-3-methylbut-2-enyl diphosphate + 2 reduced [2Fe-2S]-[ferredoxin] + 2 H(+) [RHEA:24825]
